L-histidine biosynthesis in Aurantimicrobium photophilum

Class: Amino-acid biosynthesis. Proteins placed by automatic annotation (unreviewed entries).

Sub-pathway: L-histidine from 5-phospho-alpha-D-ribose 1-diphosphate
Step 1 of 9: ATP phosphoribosyltransferase (EC 2.4.2.17). Genes: hisG (AURMO_00821, A0A2Z3RZM8)
  1-(5-phospho-beta-D-ribosyl)-ATP + diphosphate = 5-phospho-alpha-D-ribose 1-diphosphate + ATP [RHEA:18473]
Step 2 of 9: phosphoribosyl-ATP diphosphatase (EC 3.6.1.31). Genes: hisE (AURMO_00820, A0A2Z3RX72)
  1-(5-phospho-beta-D-ribosyl)-ATP + H2O = 1-(5-phospho-beta-D-ribosyl)-5'-AMP + diphosphate + H(+) [RHEA:22828]
Step 3 of 9: phosphoribosyl-AMP cyclohydrolase (EC 3.5.4.19); phosphoribosyl-ATP diphosphatase (EC 3.6.1.31). Genes: hisI (AURMO_00823, A0A2Z3S387)
  1-(5-phospho-beta-D-ribosyl)-5'-AMP + H2O = 1-(5-phospho-beta-D-ribosyl)-5-[(5-phospho-beta-D-ribosylamino)methylideneamino]imidazole-4-carboxamide [RHEA:20049]
  1-(5-phospho-beta-D-ribosyl)-ATP + H2O = 1-(5-phospho-beta-D-ribosyl)-5'-AMP + diphosphate + H(+) [RHEA:22828]
Step 4 of 9: 1-(5-phosphoribosyl)-5-[(5-phosphoribosylamino)methylideneamino]imidazole-4-carboxamide isomerase (EC 5.3.1.16). Genes: hisA (AURMO_01027, A0A2Z3RXT7)
  1-(5-phospho-beta-D-ribosyl)-5-[(5-phospho-beta-D-ribosylamino)methylideneamino]imidazole-4-carboxamide = 5-[(5-phospho-1-deoxy-D-ribulos-1-ylimino)methylamino]-1-(5-phospho-beta-D-ribosyl)imidazole-4-carboxamide [RHEA:15469]
Step 5 of 9: imidazole glycerol-phosphate synthase (EC 4.3.2.10). Genes: hisF (AURMO_00822, A0A2Z3RX69)
  5-[(5-phospho-1-deoxy-D-ribulos-1-ylimino)methylamino]-1-(5-phospho-beta-D-ribosyl)imidazole-4-carboxamide + L-glutamine = D-erythro-1-(imidazol-4-yl)glycerol 3-phosphate + 5-amino-1-(5-phospho-beta-D-ribosyl)imidazole-4-carboxamide + L-glutamate + H(+) [RHEA:24793]
Step 5 of 9: imidazole glycerol-phosphate synthase (EC 4.3.2.10); glutaminase (EC 3.5.1.2). Genes: hisH (AURMO_01028, A0A2Z3S044)
  5-[(5-phospho-1-deoxy-D-ribulos-1-ylimino)methylamino]-1-(5-phospho-beta-D-ribosyl)imidazole-4-carboxamide + L-glutamine = D-erythro-1-(imidazol-4-yl)glycerol 3-phosphate + 5-amino-1-(5-phospho-beta-D-ribosyl)imidazole-4-carboxamide + L-glutamate + H(+) [RHEA:24793]
  L-glutamine + H2O = L-glutamate + NH4(+) [RHEA:15889]
Step 6 of 9: imidazoleglycerol-phosphate dehydratase (EC 4.2.1.19). Genes: hisB (AURMO_01029, A0A2Z3RXU4)
  D-erythro-1-(imidazol-4-yl)glycerol 3-phosphate = 3-(imidazol-4-yl)-2-oxopropyl phosphate + H2O [RHEA:11040]
Step 7 of 9: histidinol-phosphate transaminase (EC 2.6.1.9). Genes: hisC (AURMO_01030, A0A2Z3S3Z0)
  L-histidinol phosphate + 2-oxoglutarate = 3-(imidazol-4-yl)-2-oxopropyl phosphate + L-glutamate [RHEA:23744]
Step 9 of 9: histidinol dehydrogenase (EC 1.1.1.23). Genes: hisD (AURMO_00867, A0A2Z3RY67)
  L-histidinol + 2 NAD(+) + H2O = L-histidine + 2 NADH + 3 H(+) [RHEA:20641]
